MapMan bin: Multi-process regulation > UPR (Unfolded Protein Response) signalling > S1P/S2P-bZIP17/28 pathway > transcription factor protease (S2P)
Species: Quercus lobata
Database: MapMan bin assignment (PLAZA 5.0)
Identifier: 27.11.2.2
Parent bin: Multi-process regulation > UPR (Unfolded Protein Response) signalling > S1P/S2P-bZIP17/28 pathway

Genes assigned to this bin (1):
- QL11p010599
